Purine salvage in Marinagarivorans cellulosilyticus GE09

Genome GCF_021655555.1 (Gammaproteobacteria); 2 of 5 orthologous groups present.

- XapA, Purine nucleoside phosphorylase (COG0005; EC 2.4.2.1): MARGE09_RS19020 (WP_236984721.1, 262 aa)
  (1) a purine D-ribonucleoside + phosphate = a purine nucleobase + alpha-D-ribose 1-phosphate. (2) a purine 2'-deoxy-D-ribonucleoside + phosphate = a purine nucleobase + 2-deoxy-alpha-D-ribose 1-phosphate
- HptA, Hypoxanthine-guanine phosphoribosyltransferase (COG0634; EC 2.4.2.8): MARGE09_RS19080 (WP_236984733.1, 178 aa)
  IMP + diphosphate = hypoxanthine + 5-phospho-alpha-D-ribose 1-diphosphate
Not found in this genome: DeoD (COG0813), Apt (COG0503), Hpt1 (COG2236)
